Glyoxylate and dicarboxylate metabolism in Bacteroides zhangwenhongii
Subsystem of 2650157.13 (emmamglass/ProbioticsAndWomensHealth), a genome-scale metabolic model of Bacteroides zhangwenhongii. It holds 9 reactions and 15 genes.
The model file names no subsystems; reactions are grouped by the subsystem or pathway that their identifiers have in BiGG, VMH, KEGG or MetaCyc, so a group may be only a fragment of its pathway.
Identifiers like bxy:BXY_00570 are KEGG genes, often of other species, which seem to stand in for this genome's matching genes.

- 4-Hydroxy-2-oxoglutarate <-> Pyruvate + Glyoxalate in the cytosol. 2-Keto-4-Hydroxyglutaric Aldolase (EC 4.1.3.16, 4.1.3.42), encoded by bxy:BXY_00570.
- Glycolate + NAD <-> Glyoxalate + NADH + H+ in the cytosol. Glycolate dehydrogenase (NAD) (EC 1.1.1.26, 1.1.1.29, 1.1.99.14), encoded by bcac:CGC64_11390.
- H2O + 10-Formyltetrahydrofolate <-> Formate + H+ + Tetrahydrofolate in the cytosol. Formyltetrahydrofolate Hydrolase (EC 3.5.1.10), encoded by boa:Bovatus_01415.
- NAD + Formate -> NADH + CO2 in the cytosol. Nad+ Oxidoreductase (EC 1.17.1.9, 1.2.1.2), encoded by tos:Theos_1375.
- Glycine + Tetrahydrofolate + NAD <-> NADH + CO2 + NH3 + 5-10-Methylenetetrahydrofolate in the cytosol. Aminomethyltransferase (EC 1.4.4.2, 1.8.1.4, 2.1.2.10), encoded by bcac:CGC64_11670 or bcae:A4V03_04360 or boa:Bovatus_00154 or bxy:BXY_23280 or boa:Bovatus_02671.
- 1,2-Ethanediol + NAD <-> Glycolaldehyde + NADH + H+ in the cytosol. 1,2-Ethanediol:Nad+ Oxidoreductase (EC 1.1.1.77), encoded by bxy:BXY_48200.
- 2-Phosphoglycolate + H2O -> Phosphate + Glycolate in the cytosol. Phosphoglycolate Phosphatase, Glyoxysomal (EC 3.1.3.18), encoded by bcae:A4V03_02480 or boa:Bovatus_04547.
- O2 + Glycolate -> H2O2 + Glyoxalate in the cytosol. (S)-2-Hydroxy-Acid Oxidase (EC 1.1.3.15), encoded by dml:Dmul_17490 or saci:Sinac_1445.
- Ethylmalonyl-CoA <-> (2R)-ethylmalonyl-CoA in the cytosol. (2S)-ethylmalonyl-CoA epimerase (EC 5.1.99.1), encoded by bth:BT_1685.